Organism: Homo sapiens

Components:
ZNF224 (Zinc finger protein 224, UniProt Q9NZL3)
LRP1B (Low-density lipoprotein receptor-related protein 1B, UniProt Q9NZR2)

hu.MAP: huMAP3_01519.1
Evidence: machine learning method evidence used in automatic assertion (ECO:0008004)

Complex: Predicted complex LRP1B-ZNF224
Complex Portal accession: CPX-12400